Cadherin signaling - Clarias gariepinus (North African catfish)
KEGG pathway cgar04519
Organism: Clarias gariepinus (North African catfish) (Eukaryotes > Animals > Fishes > Siluriformes)
The steps and any description are KEGG's general ones. This genome's genes are matched to them by orthology.

[Interactions and regulation (reference wiring, genes placed by orthology)]
Key: -> activation, -| inhibition, => induced expression, =| repressed expression, --- binding, -+- dissociation, ..> indirect effect, -/- lost interaction, ... state change.
the complex of wasf1 + abi2a/abi2b + brk1 + nckap1l/nckap1 + cyfip1/cyfip2 -> arpc5b group (arpc5b, arpc5la, arpc5a, arpc4l, arpc4, arpc3, arpc1b, arpc1a, actr3b, actr3, actr2a, actr2b, arpc2, zgc:86896, zgc:101810)
arpc5b group -> actb1/actb2
wnt16 group (wnt16, wnt4, wnt4b, wnt1, wnt2ba, wnt2, wnt2bb, wnt5a, wnt5b, wnt6b, wnt6a, wnt7ab, wnt7aa, wnt7bb, wnt7ba, wnt10b, wnt10a, wnt11f2, wnt11, wnt9a, wnt9b) -> the complex of lrp5/lrp6 + fzd9a group (fzd9a, fzd9b, fzd10, fzd2, fzd8a, fzd5, fzd3a, fzd3b, fzd7a, fzd7b, fzd4, fzd6)
the complex of lrp5/lrp6 + fzd9a group -> dvl1a group (dvl1a, dvl3a, dvl2, 128527691 [DVL])
dvl1a group -| the complex of gsk3bb/gsk3ba + axin1 group (axin1, axin2, 128506853 [AXIN1], 128527085 [AXIN2]) + apc2/apc
cdh2 group (cdh2, cdh4, cdh5, cdh7a, cdh11, cdh12a, cdh12b, cdh15, cdh16, cdh17, cdh23, cdh31, 128527025 [CDH2], 128510252 [CDH4], 128541259 [CDH20]) -+- ctnnd1/ctnnd2a/ctnnd2b; ctnnb1/128544436 [CTNNB1]
ctnnd1/ctnnd2a/ctnnd2b -| rhoac group (rhoac, rhoca, rhocb, rhoaa, rhoab, 128511466 [RHOA])
rhoac group -> rock1/rock2a/128510495 [ROCK2]
rock1/rock2a/128510495 [ROCK2] -> chuk/ikbkb/ikbkg (indirect effect)
chuk/ikbkb/ikbkg -> nfkbiaa/nfkbiab (phosphorylation)
nfkbiaa/nfkbiab -+- the complex of nfkb1 + rela
ctnnb1/128544436 [CTNNB1] -> ctnnb1/128544436 [CTNNB1] (indirect effect)
ctnnb1/128544436 [CTNNB1] -+- ctnna2/ctnna1
ctnnb1/128544436 [CTNNB1] -> the complex of lef1/tcf7/tcf7l2 + ep300b/crebbpa/ep300a
ctnna2/ctnna1 -| chuk/ikbkb/ikbkg
gsk3bb/gsk3ba -| ctnnb1/128544436 [CTNNB1] (phosphorylation)
the complex of 128545735 [PCDHB] + 128505532 [PCDHGC] -| ptk2bb/ptk2ba; ptk2aa/ptk2ab
ptk2bb/ptk2ba -| rac1b group (rac1b, rac2, rac3a, 128541292 [RAC1])
ptk2bb/ptk2ba -| gsk3bb/gsk3ba (phosphorylation)
rac1b group -> wasf1
128505532 [PCDHGC] -> axin1 group (indirect effect)
axin1 group -> the complex of gsk3bb/gsk3ba + apc2/apc + csnk1a1
128505532 [PCDHGC] -| ctnnb1/128544436 [CTNNB1]
ppp1r1b/128541582 [PPP1R1B] -| ppp1cc group (ppp1cc, ppp1cb, ppp1cab, ppp1caa, 128508664 [PPP1C])
cdh2 group --- ctnnb1/128544436 [CTNNB1]; jupa/128519677 [JUP]; ctnnd1/ctnnd2a/ctnnd2b
cdh2 group -> egfra/erbb2; fgfr1a; met; flt4/kdr; igf1ra/igf1rb; pdgfra/pdgfrb
ctnnd1/ctnnd2a/ctnnd2b -> arhgap35b/arhgap35a
arhgap35b/arhgap35a -| rhoac group
jupa/128519677 [JUP] --- ctnna2/ctnna1
ctnna2/ctnna1 --- ajuba/wtip/128520440 [AJUBA]; actb1/actb2; fmn1 group (fmn1, afdna, lima1a, lima1b, vcla, vclb, actn1, 128535978 [FMN1], 128512792 [ACTN1_4])
ctnna2/ctnna1 -> the complex of wwc1 + nf2b/nf2a
ajuba/wtip/128520440 [AJUBA] -> the complex of tead3b group (tead3b, tead1a, tead1b, 128511493 [TEAD]) + yap1/wwtr1 (indirect effect)
ajuba/wtip/128520440 [AJUBA] -| the complex of lats1/lats2 + mob1bb/mob1a/mob1ba
the complex of lats1/lats2 + mob1bb/mob1a/mob1ba -| the complex of tead3b group + yap1/wwtr1 (phosphorylation)
fmn1 group --- actb1/actb2
ctnnb1/128544436 [CTNNB1] --- ctnna2/ctnna1
wwc1 -> the complex of lats1/lats2 + mob1bb/mob1a/mob1ba
nf2b/nf2a -> sav1
sav1 -> lats1/lats2 (phosphorylation)
pcdh1a group (pcdh1a, pcdh7a, pcdh7b, pcdh1b, pcdh20l, pcdh11, pcdh20, 128527235 [PCDHD1]) -| ppp1cc group; ctnnb1/128544436 [CTNNB1]
pcdh8.2 group (pcdh8.2, pcdh10a, pcdh18a, pcdh12, pcdh18b, pcdh10b, pcdh19, pcdh17, 128506891 [PCDH12_17_18], si:ch73-233f7.1) -> the complex of gsk3bb/gsk3ba + apc2/apc + csnk1a1 (indirect effect)
pcdh8.2 group -> taok1b group (taok1b, taok3a, taok3b, taok1a, taok2b, taok2a)
pcdh8.2 group --- cdh2/cdh11/128527025 [CDH2]
mapk14b group (mapk14b, mapk12a, mapk14a, mapk13, mapk11, mapk12b, zgc:171775) -> the complex of cdh2/128527025 [CDH2] + pcdh8.2 group + taok1b group
egfra/erbb2 -> rras2 group (rras2, rras, mrasb, mrasa, hrasa, hrasb, kras, nras, zgc:55558) (indirect effect)
rras2 group -> raf1a/raf1b
raf1a/raf1b -> map2k1/map2k2b/map2k2a (phosphorylation)
map2k1/map2k2b/map2k2a -> mapk1/mapk3 (phosphorylation)
pcdh8.2 group --- cdh2/128527025 [CDH2]; the complex of wasf1 + abi2a/abi2b + brk1 + nckap1l/nckap1 + cyfip1/cyfip2
the complex of wasf1 + abi2a/abi2b + brk1 + nckap1l/nckap1 + cyfip1/cyfip2 -> arpc5b group
actb1/actb2 -> cdh2/128527025 [CDH2]; gabra1 group (gabra1, gabra6b, gabra6a, gabra5, gabra2a, gabra4, gabrb2a, gabrb3, gabrb1, gabrd, gabrg2, gabrg1, gabrzb, gabrz, gabrb4, 128512410 [GABRR], 128507855 [GABRA], 128532259 [GABRA], 128507893 [GABRB], 128526583 [GABRG]) (indirect effect)
pcdh8.2 group --- gabra1 group
erbin -| shoc2
shoc2 -> rras2 group
pkp2 -> yap1/wwtr1 (indirect effect)
pcdh15a/pcdh15b --- cdh23
cdh23 --- ush1c/ush1ga/128541062 [USH1G]
ush1c/ush1ga/128541062 [USH1G] --- myo1ha group (myo1ha, myo1ca, myo1g, myo1ea, myo1eb, myo1b, myo1f, myo1cb, myo1d, myo7ab, myo7aa)
cdh23 --- pcdh15a/pcdh15b
pcdh15a/pcdh15b --- the complex of lhfpl2a group (lhfpl2a, lhfpl2b, lhfpl5a, lhfpl4a, lhfpl5b, lhfpl4b, lhfpl3, lhfpl6, 128532596 [LHFPL]) + tmie + tmc2b group (tmc2b, tmc1, tmc2a, tmc4, tmc6b, tmc8, tmc5, 128506725 [TMC], 128543151 [TMC]) + cib2
wnt16 group -> the complex of lrp5/lrp6 + fzd9a group
the complex of lrp5/lrp6 + fzd9a group -> ctnnb1/128544436 [CTNNB1] (indirect effect)
ctnnb1/128544436 [CTNNB1] -> the complex of lef1/tcf7/tcf7l2 + ep300b/crebbpa/ep300a
the complex of 128509976 [DSG2]/128520359 [DSG2] + dsc2l --- the complex of pkp3a/pkp3b/pkp2 + dspa/wu:fi04e12 + jupa/128519677 [JUP]
the complex of 128509976 [DSG2]/128520359 [DSG2] + dsc2l -> gja1b/gja1a; scn3b group (scn3b, scn1ba, scn1bb, scn2b, scn4bb, scn4ba, scn12aa, scn5lab, si:ch211-225p5.8) (indirect effect)
the complex of pkp3a/pkp3b/pkp2 + dspa/wu:fi04e12 + jupa/128519677 [JUP] --- krt8 group (krt8, krt5, desma, desmb, vimr1, viml, vim, si:dkey-222f2.1, 128526289 [KRT2], 128527176 [KRT2], 128534458 [DES])
jupa/128519677 [JUP] -| ctnnb1/128544436 [CTNNB1]
dchs1b/dchs2/dchs1a --- 128544213 [FAT4]
128544213 [FAT4] --- amotl1/amotl2a/amotl2b; the complex of 128508334 [MPDZ] + pals1a; rerea/rereb
celsr3 group (celsr3, celsr2, celsr1b, celsr1a) --- the complex of celsr3 group + vangl2/vangl1/128506209 [VANGL]
fat1a group (fat1a, fat2, fat3a, 128505418 [FAT1_3]) --- rerea/rereb; abi2a group (abi2a, abi2b, nckap1l, nckap1, cyfip1, cyfip2, brk1, wasf1); enah/vaspa/vaspb
vangl2/vangl1/128506209 [VANGL] -> prickle2b group (prickle2b, prickle1a, prickle3, prickle2a)
wnt5a group (wnt5a, wnt5b, wnt11f2, wnt11) -> the complex of celsr3 group + fzd9a group
the complex of celsr3 group + fzd9a group -> the complex of dvl1a group + ankrd6b
the complex of dvl1a group + ankrd6b -> daam1b/daam2/daam1a
the complex of dvl1a group + ankrd6b -> rac1b group (indirect effect)
daam1b/daam2/daam1a -+- rhoac group
rhoac group -> mapk10 group (mapk10, mapk9, mapk8a, mapk8b) (indirect effect)
rac1b group -> mapk10 group (indirect effect)

[Genes]
wnt2ba (128527081): wingless-type MMTV integration site family, member 2 [K00182]
wnt2 (128527819): wingless-type MMTV integration site family, member 2 [K00182]
wnt2bb (128530303): wingless-type MMTV integration site family, member 2 [K00182]
wnt4 (128511565): wingless-type MMTV integration site family, member 4 [K00408]
wnt4b (128520307): wingless-type MMTV integration site family, member 4 [K00408]
wnt5a (128530520): wingless-type MMTV integration site family, member 5 [K00444]
wnt5b (128534088): wingless-type MMTV integration site family, member 5 [K00444]
wnt6b (128524282): wingless-type MMTV integration site family, member 6 [K00445]
wnt6a (128526772): wingless-type MMTV integration site family, member 6 [K00445]
wnt7ab (128510426): wingless-type MMTV integration site family, member 7 [K00572]
wnt7aa (128510920): wingless-type MMTV integration site family, member 7 [K00572]
wnt7bb (128517435): wingless-type MMTV integration site family, member 7 [K00572]
wnt7ba (128534253): wingless-type MMTV integration site family, member 7 [K00572]
wnt9a (128531438): wingless-type MMTV integration site family, member 9 [K01064]
wnt9b (128544814): wingless-type MMTV integration site family, member 9 [K01064]
wnt10b (128510496): wingless-type MMTV integration site family, member 10 [K01357]
wnt10a (128524701): wingless-type MMTV integration site family, member 10 [K01357]
wnt11f2 (128511821): wingless-type MMTV integration site family, member 11 [K01384]
wnt11 (128545702): wingless-type MMTV integration site family, member 11 [K01384]
wnt16 (128534327): wingless-type MMTV integration site family, member 16 [K01558]
apc2 (128542979): adenomatosis polyposis coli protein [K02085]
apc (128545518): adenomatosis polyposis coli protein [K02085]
ctnnb1 (128520149): catenin beta 1 [K02105]
128544436: catenin beta 1 [K02105]
128506853: axin 1 [K02157]
axin1 (128519657): axin 1 [K02157]
fzd2 (128544358): frizzled 2 [K02235]
fzd3a (128514817): frizzled 3 [K02329]
fzd3b (128536330): frizzled 3 [K02329]
dvl1a (128510427): segment polarity protein dishevelled [K02353]
dvl3a (128526748): segment polarity protein dishevelled [K02353]
128527691: segment polarity protein dishevelled [K02353]
dvl2 (128528502): segment polarity protein dishevelled [K02353]
fzd4 (128533268): frizzled 4 [K02354]
fzd8a (128519756): frizzled 5/8 [K02375]
fzd5 (128523680): frizzled 5/8 [K02375]
fzd6 (128514302): frizzled 6 [K02376]
fzd7a (128524213): frizzled 1/7 [K02432]
fzd7b (128526962): frizzled 1/7 [K02432]
nfkb1 (128545103): nuclear factor NF-kappa-B p105 subunit [K02580]
tcf7 (128507885): transcription factor 7 [K02620]
hrasa (128509179): GTPase HRas [K02833]
hrasb (128518415): GTPase HRas [K02833]
fzd9a (128512300): frizzled 9/10 [K02842]
fzd9b (128527883): frizzled 9/10 [K02842]
fzd10 (128530728): frizzled 9/10 [K02842]
lrp5 (128531645): low density lipoprotein receptor-related protein 5/6 [K03068]
lrp6 (128534292): low density lipoprotein receptor-related protein 5/6 [K03068]
gsk3bb (128506536): glycogen synthase kinase 3 beta [K03083; EC 2.7.11.26]
gsk3ba (128523985): glycogen synthase kinase 3 beta [K03083; EC 2.7.11.26]
wnt1 (128510482): wingless-type MMTV integration site family, member 1 [K03209]
egfra (128512858): epidermal growth factor receptor [K04361; EC 2.7.10.1]
fgfr1a (128529916): fibroblast growth factor receptor 1 [K04362; EC 2.7.10.1]
pdgfra (128514768): platelet-derived growth factor receptor alpha [K04363; EC 2.7.10.1]
raf1a (128509989): RAF proto-oncogene serine/threonine-protein kinase [K04366; EC 2.7.11.1]
raf1b (128511192): RAF proto-oncogene serine/threonine-protein kinase [K04366; EC 2.7.11.1]
map2k1 (128528276): mitogen-activated protein kinase kinase 1 [K04368; EC 2.7.12.2]
map2k2b (128513324): mitogen-activated protein kinase kinase 2 [K04369; EC 2.7.12.2]
map2k2a (128542987): mitogen-activated protein kinase kinase 2 [K04369; EC 2.7.12.2]
mapk1 (128509292): mitogen-activated protein kinase 1/3 [K04371; EC 2.7.11.24]
mapk3 (128544434): mitogen-activated protein kinase 1/3 [K04371; EC 2.7.11.24]
128527085: axin 2 [K04385]
axin2 (128544755): axin 2 [K04385]
128541292: Ras-related C3 botulinum toxin substrate 1 [K04392]
rac1b (128544162): Ras-related C3 botulinum toxin substrate 1 [K04392]
cdc42l2 (128509943): cell division control protein 42 [K04393]
cdc42 (128511417): cell division control protein 42 [K04393]
128515715: cell division control protein 42 [K04393]
taok1b (128507342): thousand and one amino acid protein kinase [K04429; EC 2.7.11.1]
taok3a (128509389): thousand and one amino acid protein kinase [K04429; EC 2.7.11.1]
taok3b (128512654): thousand and one amino acid protein kinase [K04429; EC 2.7.11.1]
taok1a (128532847): thousand and one amino acid protein kinase [K04429; EC 2.7.11.1]
taok2b (128541157): thousand and one amino acid protein kinase [K04429; EC 2.7.11.1]
taok2a (128544780): thousand and one amino acid protein kinase [K04429; EC 2.7.11.1]
mapk10 (128507295): mitogen-activated protein kinase 8/9/10 (c-Jun N-terminal kinase) [K04440; EC 2.7.11.24]
mapk9 (128507970): mitogen-activated protein kinase 8/9/10 (c-Jun N-terminal kinase) [K04440; EC 2.7.11.24]
mapk8a (128529461): mitogen-activated protein kinase 8/9/10 (c-Jun N-terminal kinase) [K04440; EC 2.7.11.24]
mapk8b (128541086): mitogen-activated protein kinase 8/9/10 (c-Jun N-terminal kinase) [K04440; EC 2.7.11.24]
zgc:171775 (128510275): p38 MAP kinase [K04441; EC 2.7.11.24]
mapk14b (128511335): p38 MAP kinase [K04441; EC 2.7.11.24]
mapk12a (128527683): p38 MAP kinase [K04441; EC 2.7.11.24]
mapk14a (128529881): p38 MAP kinase [K04441; EC 2.7.11.24]
mapk13 (128530004): p38 MAP kinase [K04441; EC 2.7.11.24]
mapk11 (128534052): p38 MAP kinase [K04441; EC 2.7.11.24]
mapk12b (128534053): p38 MAP kinase [K04441; EC 2.7.11.24]
chuk (128528940): inhibitor of nuclear factor kappa-B kinase subunit alpha [K04467; EC 2.7.11.10]
tcf7l2 (128541072): transcription factor 7-like 2 [K04491]
lef1 (128517000): lymphoid enhancer-binding factor 1 [K04492]
ep300b (128515942): E1A/CREB-binding protein [K04498; EC 2.3.1.48]
crebbpa (128518511): E1A/CREB-binding protein [K04498; EC 2.3.1.48]
ep300a (128541382): E1A/CREB-binding protein [K04498; EC 2.3.1.48]
psen1 (128536230): presenilin 1 [K04505; EC 3.4.23.-]
128506209: vang-like [K04510]
vangl2 (128524102): vang-like [K04510]
vangl1 (128524308): vang-like [K04510]
prickle2b (128511635): prickle [K04511]
prickle1a (128513986): prickle [K04511]
prickle3 (128530715): prickle [K04511]
prickle2a (128530717): prickle [K04511]
daam1b (128514943): dishevelled associated activator of morphogenesis [K04512]
daam2 (128535498): dishevelled associated activator of morphogenesis [K04512]
daam1a (128536286): dishevelled associated activator of morphogenesis [K04512]
rhoac (128510179): Ras homolog gene family, member A [K04513]
128511466: Ras homolog gene family, member A [K04513]
rhoca (128527172): Ras homolog gene family, member A [K04513]
rhocb (128529958): Ras homolog gene family, member A [K04513]
rhoaa (128530222): Ras homolog gene family, member A [K04513]
rhoab (128530370): Ras homolog gene family, member A [K04513]
rock1 (128518970): Rho-associated protein kinase 1 [K04514; EC 2.7.11.39]
psen2 (128506160): presenilin 2 [K04522; EC 3.4.23.-]
celsr1b (128531675): cadherin EGF LAG seven-pass G-type receptor 1 [K04600]
celsr1a (128534197): cadherin EGF LAG seven-pass G-type receptor 1 [K04600]
celsr2 (128511604): cadherin EGF LAG seven-pass G-type receptor 2 [K04601]
celsr3 (128530774): cadherin EGF LAG seven-pass G-type receptor 3 [K04602]
nfkbiaa (128515295): NF-kappa-B inhibitor alpha [K04734]
nfkbiab (128536216): NF-kappa-B inhibitor alpha [K04734]
rela (128508576): transcription factor p65 [K04735]
scn12aa (128512864): voltage-gated sodium channel type V alpha [K04838]
scn5lab (128519896): voltage-gated sodium channel type V alpha [K04838]
scn1ba (128516922): voltage-gated sodium channel type I beta [K04845]
si:ch211-225p5.8 (128516951): voltage-gated sodium channel type I beta [K04845]
scn1bb (128544271): voltage-gated sodium channel type I beta [K04845]
scn2b (128533140): voltage-gated sodium channel type II beta [K04846]
scn3b (128533091): voltage-gated sodium channel type III beta [K04847]
scn4bb (128512086): voltage-gated sodium channel type IV beta [K04848]
scn4ba (128533371): voltage-gated sodium channel type IV beta [K04848]
erbb2 (128541312): receptor tyrosine-protein kinase erbB-2 [K05083; EC 2.7.10.1]
igf1ra (128527739): insulin-like growth factor 1 receptor [K05087; EC 2.7.10.1]
igf1rb (128542759): insulin-like growth factor 1 receptor [K05087; EC 2.7.10.1]
pdgfrb (128545729): platelet-derived growth factor receptor beta [K05089; EC 2.7.10.1]
flt4 (128531536): FMS-like tyrosine kinase 4 [K05097; EC 2.7.10.1]
kdr (128515037): kinase insert domain protein receptor [K05098; EC 2.7.10.1]
met (128532075): proto-oncogene tyrosine-protein kinase Met [K05099; EC 2.7.10.1]
ryk (128526098): RYK receptor-like tyrosine kinase [K05128; EC 2.7.10.1]
gabra1 (128507160): gamma-aminobutyric acid receptor subunit alpha [K05175]
gabra6b (128507439): gamma-aminobutyric acid receptor subunit alpha [K05175]
128507855: gamma-aminobutyric acid receptor subunit alpha [K05175]
gabra6a (128509609): gamma-aminobutyric acid receptor subunit alpha [K05175]
gabra5 (128526311): gamma-aminobutyric acid receptor subunit alpha [K05175]
gabra2a (128529525): gamma-aminobutyric acid receptor subunit alpha [K05175]
gabra4 (128532041): gamma-aminobutyric acid receptor subunit alpha [K05175]
128532259: gamma-aminobutyric acid receptor subunit alpha [K05175]
128507893: gamma-aminobutyric acid receptor subunit beta [K05181]
gabrb2a (128518048): gamma-aminobutyric acid receptor subunit beta [K05181]
gabrb3 (128526310): gamma-aminobutyric acid receptor subunit beta [K05181]
gabrb1 (128529524): gamma-aminobutyric acid receptor subunit beta [K05181]
gabrd (128530820): gamma-aminobutyric acid receptor subunit delta [K05184]
gabrg2 (128507159): gamma-aminobutyric acid receptor subunit gamma [K05186]
128526583: gamma-aminobutyric acid receptor subunit gamma [K05186]
gabrg1 (128529523): gamma-aminobutyric acid receptor subunit gamma [K05186]
gabrzb (128528988): gamma-aminobutyric acid receptor subunit pi [K05189]
gabrz (128541576): gamma-aminobutyric acid receptor subunit pi [K05189]
128512410: gamma-aminobutyric acid receptor subunit rho-1-like [K05190]
gabrb4 (128507512): gamma-aminobutyric acid receptor subunit theta [K05192]
rerea (128509909): arginine-glutamic acid dipeptide repeats protein [K05628]
rereb (128526488): arginine-glutamic acid dipeptide repeats protein [K05628]
cdh31 (128519549): cadherin 1, type 1, E-cadherin [K05689]
ctnnd1 (128528713): catenin (cadherin-associated protein), delta 1 [K05690]
ctnna2 (128508570): catenin alpha [K05691]
ctnna1 (128545669): catenin alpha [K05691]
actb1 (128506450): actin beta/gamma 1 [K05692]
actb2 (128518866): actin beta/gamma 1 [K05692]
128512792: actinin alpha 1/4 [K05699]
actn1 (128528579): actinin alpha 1/4 [K05699]
vcla (128528769): vinculin [K05700]
vclb (128541147): vinculin [K05700]
afdna (128515241): afadin [K05702]
ptk2aa (128518816): focal adhesion kinase 1 [K05725; EC 2.7.10.2]
ptk2ab (128519769): focal adhesion kinase 1 [K05725; EC 2.7.10.2]
arhgap35b (128512019): glucocorticoid receptor DNA-binding factor 1 [K05732]
arhgap35a (128533036): glucocorticoid receptor DNA-binding factor 1 [K05732]
enah (128511295): enabled [K05746]
cyfip1 (128526298): cytoplasmic FMR1 interacting protein [K05749]
cyfip2 (128531582): cytoplasmic FMR1 interacting protein [K05749]
nckap1l (128511368): NCK-associated protein 1 [K05750]
nckap1 (128523944): NCK-associated protein 1 [K05750]
abi2a (128523829): abl interactor 2 [K05751]
abi2b (128526667): abl interactor 2 [K05751]
brk1 (128510979): chromosome 3 open reading frame 10 [K05752]
wasf1 (128508284): WAS protein family, member 1 [K05753]
arpc5b (128512294): actin related protein 2/3 complex, subunit 5 [K05754]
arpc5la (128529729): actin related protein 2/3 complex, subunit 5 [K05754]
arpc5a (128533534): actin related protein 2/3 complex, subunit 5 [K05754]
arpc4l (128511091): actin related protein 2/3 complex, subunit 4 [K05755]
arpc4 (128527168): actin related protein 2/3 complex, subunit 4 [K05755]
arpc3 (128507564): actin related protein 2/3 complex, subunit 3 [K05756]
arpc1b (128519058): actin related protein 2/3 complex, subunit 1A/1B [K05757]
arpc1a (128519487): actin related protein 2/3 complex, subunit 1A/1B [K05757]
zgc:86896 (128544640): actin related protein 2/3 complex, subunit 1A/1B [K05757]
arpc2 (128524512): actin related protein 2/3 complex, subunit 2 [K05758]
ptk2bb (128514833): focal adhesion kinase 2 [K05871; EC 2.7.10.2]
ptk2ba (128535886): focal adhesion kinase 2 [K05871; EC 2.7.10.2]
pals1a (128535481): MAGUK p55 subfamily member 5 [K06091]
128508334: multiple PDZ domain protein [K06095]
amotl1 (128513329): angiomotin like [K06104]
amotl2a (128526680): angiomotin like [K06104]
amotl2b (128533513): angiomotin like [K06104]
psenen (128533696): presenilin enhancer 2 [K06170]
ncstn (128513045): nicastrin [K06171]
zgc:114200 (128505380): gamma-secretase subunit APH-1 [K06172]
aph1b (128542617): gamma-secretase subunit APH-1 [K06172]
128508664: serine/threonine-protein phosphatase PP1 catalytic subunit [K06269; EC 3.1.3.16]
ppp1cc (128512237): serine/threonine-protein phosphatase PP1 catalytic subunit [K06269; EC 3.1.3.16]
ppp1cb (128535665): serine/threonine-protein phosphatase PP1 catalytic subunit [K06269; EC 3.1.3.16]
ppp1cab (128540809): serine/threonine-protein phosphatase PP1 catalytic subunit [K06269; EC 3.1.3.16]
ppp1caa (128544544): serine/threonine-protein phosphatase PP1 catalytic subunit [K06269; EC 3.1.3.16]
vaspa (128505644): vasodilator-stimulated phosphoprotein [K06274]
vaspb (128528377): vasodilator-stimulated phosphoprotein [K06274]
cdh5 (128518507): cadherin 5, type 2, VE-cadherin [K06533]
128512143: 14-3-3 protein epsilon [K06630]
ywhae1 (128533127): 14-3-3 protein epsilon [K06630]
mob1bb (128508053): MOB kinase activator 1 [K06685]
mob1a (128509327): MOB kinase activator 1 [K06685]
mob1ba (128509668): MOB kinase activator 1 [K06685]
128507343: disintegrin and metalloproteinase domain-containing protein 10 [K06704; EC 3.4.24.81]
adam10a (128518748): disintegrin and metalloproteinase domain-containing protein 10 [K06704; EC 3.4.24.81]
si:ch1073-396h14.1 (128542679): disintegrin and metalloproteinase domain-containing protein 10 [K06704; EC 3.4.24.81]
cdh2 (128515088): cadherin 2, type 1, N-cadherin [K06736]
128527025: cadherin 2, type 1, N-cadherin [K06736]
128510252: cadherin 4, type 1, R-cadherin [K06797]
cdh4 (128511147): cadherin 4, type 1, R-cadherin [K06797]
cdh7a (128513071): cadherin 7, type 2 [K06799]
cdh11 (128518276): cadherin 11, type 2, OB-cadherin [K06803]
cdh12a (128513253): cadherin 12, type 2, N-cadherin 2 [K06804]
cdh12b (128541034): cadherin 12, type 2, N-cadherin 2 [K06804]
128541259: cadherin 20, type 2 [K06807]
cdh15 (128519551): cadherin 15, M-cadherin [K06809]
cdh16 (128519364): cadherin 16, KSP-cadherin [K06810]
cdh17 (128514185): cadherin 17, LI cadherin [K06811]
cdh23 (128528433): cadherin 23 [K06813]
ikbkb (128530791): inhibitor of nuclear factor kappa-B kinase subunit beta [K07209; EC 2.7.11.10]
ikbkg (128510551): inhibitor of nuclear factor kappa-B kinase subunit gamma [K07210]
gja1b (128514950): gap junction alpha-1 protein [K07372]
gja1a (128536194): gap junction alpha-1 protein [K07372]
128509976: desmoglein-2-like protein [K07597]
128520359: desmoglein-2-like protein [K07597]
dsc2l (128515001): desmocollin 2 [K07601]
krt8 (128510215): type II keratin, basic [K07605]
krt5 (128510721): type II keratin, basic [K07605]
si:dkey-222f2.1 (128511240): type II keratin, basic [K07605]
128526289: type II keratin, basic [K07605]
128527176: type II keratin, basic [K07605]
vimr1 (128507862): vimentin [K07606]
viml (128513490): vimentin [K07606]
vim (128520224): vimentin [K07606]
desma (128524619): desmin [K07610]
desmb (128526545): desmin [K07610]
128534458: desmin [K07610]
kras (128505940): GTPase KRas [K07827]
zgc:55558 (128544354): GTPase KRas [K07827]
nras (128529982): GTPase NRas [K07828]
rras2 (128542812): Ras-related protein R-Ras2 [K07830]
rras (128544659): Ras-related protein R-Ras2 [K07830]
mrasb (128519082): Ras-related protein M-Ras [K07831]
mrasa (128524134): Ras-related protein M-Ras [K07831]
rac2 (128544400): Ras-related C3 botulinum toxin substrate 2 [K07860]
rac3a (128544336): Ras-related C3 botulinum toxin substrate 3 [K07861]
lats1 (128507767): serine/threonine-protein kinase LATS1/2 [K08791; EC 2.7.11.1]
lats2 (128524058): serine/threonine-protein kinase LATS1/2 [K08791; EC 2.7.11.1]
csnk1a1 (128532032): casein kinase 1, alpha [K08957; EC 2.7.11.1]
128511493: transcriptional enhancer factor [K09448]
tead3b (128526660): transcriptional enhancer factor [K09448]
tead1a (128531894): transcriptional enhancer factor [K09448]
tead1b (128542783): transcriptional enhancer factor [K09448]
128519677: junction plakoglobin [K10056]
jupa (128542831): junction plakoglobin [K10056]
myo1ha (128509203): myosin I [K10356]
myo1ca (128512023): myosin I [K10356]
myo1g (128515731): myosin I [K10356]
myo1ea (128519026): myosin I [K10356]
myo1eb (128520859): myosin I [K10356]
myo1b (128523962): myosin I [K10356]
myo1f (128530226): myosin I [K10356]
myo1cb (128532881): myosin I [K10356]
myo1d (128541269): myosin I [K10356]
myo7ab (128507530): myosin VIIa [K10359]
myo7aa (128527842): myosin VIIa [K10359]
fmn1 (128514633): formin 1 [K10367]
128535978: formin 1 [K10367]
dspa (128523231): desmoplakin [K10381]
wu:fi04e12 (128542609): desmoplakin [K10381]
pkp2 (128512105): plakophilin 2 [K12642]
erbin (128505769): erbb2-interacting protein [K12796]
ppp1r1b (128518362): protein phosphatase 1 regulatory subunit 1B [K15494]
128541582: protein phosphatase 1 regulatory subunit 1B [K15494]
ywhaqa (128515014): 14-3-3 protein beta/theta/zeta [K16197]
ywhaz (128519013): 14-3-3 protein beta/theta/zeta [K16197]
ywhabl (128519748): 14-3-3 protein beta/theta/zeta [K16197]
ywhaba (128526318): 14-3-3 protein beta/theta/zeta [K16197]
128530331: 14-3-3 protein beta/theta/zeta [K16197]
ywhaqb (128536093): 14-3-3 protein beta/theta/zeta [K16197]
ywhah (128505612): 14-3-3 protein gamma/eta [K16198]
ywhag1 (128512384): 14-3-3 protein gamma/eta [K16198]
ywhag2 (128533201): 14-3-3 protein gamma/eta [K16198]
128545735: protocadherin beta [K16494]
128505532: uncharacterized protein LOC128505532 [K16497]
pcdh1a (128505710): protocadherin delta 1 [K16498]
pcdh7a (128508199): protocadherin delta 1 [K16498]
128527235: protocadherin delta 1 [K16498]
pcdh7b (128528534): protocadherin delta 1 [K16498]
pcdh1b (128531534): protocadherin delta 1 [K16498]
pcdh20l (128531836): protocadherin delta 1 [K16498]
pcdh11 (128532241): protocadherin delta 1 [K16498]
pcdh20 (128542614): protocadherin delta 1 [K16498]
pcdh8.2 (128506705): protocadherin 12/17/18, delta 2 [K16499]
128506891: protocadherin 12/17/18, delta 2 [K16499]
pcdh10a (128508252): protocadherin 12/17/18, delta 2 [K16499]
pcdh18a (128508758): protocadherin 12/17/18, delta 2 [K16499]
si:ch73-233f7.1 (128513444): protocadherin 12/17/18, delta 2 [K16499]
pcdh12 (128531538): protocadherin 12/17/18, delta 2 [K16499]
pcdh18b (128531617): protocadherin 12/17/18, delta 2 [K16499]
pcdh10b (128531674): protocadherin 12/17/18, delta 2 [K16499]
pcdh19 (128532233): protocadherin 12/17/18, delta 2 [K16499, K28837]
pcdh17 (128543432): protocadherin 12/17/18, delta 2 [K16499]
pcdh15a (128529153): protocadherin-15 [K16500]
pcdh15b (128541044): protocadherin-15 [K16500]
128505418: protocadherin Fat 1/3 [K16506]
fat1a (128508828): protocadherin Fat 1/3 [K16506]
fat2 (128531941): protocadherin Fat 1/3 [K16506]
fat3a (128533320): protocadherin Fat 1/3 [K16506]
dchs1b (128505758): protocadherin-16/23 [K16507]
dchs2 (128508214): protocadherin-16/23 [K16507]
dchs1a (128533053): protocadherin-16/23 [K16507]
128544213: protocadherin Fat 4 [K16669]
128520440: LIM domain-containing protein [K16682]
ajuba (128524652): LIM domain-containing protein [K16682]
wtip (128528320): LIM domain-containing protein [K16682]
nf2b (128507397): merlin [K16684]
nf2a (128509367): merlin [K16684]
wwc1 (128507576): protein KIBRA [K16685]
sav1 (128528421): scaffold protein salvador [K16686]
yap1 (128527977): transcriptional coactivator YAP1 [K16687]
wwtr1 (128542990): WW domain-containing transcription regulator protein 1 [K16820]
actr2a (128507060): actin-related protein 2 [K17260]
actr2b (128529335): actin-related protein 2 [K17260]
zgc:101810 (128533015): actin-related protein 2 [K17260]
128510495: Rho-associated protein kinase 2 [K17388; EC 2.7.11.39]
rock2a (128528640): Rho-associated protein kinase 2 [K17388; EC 2.7.11.39]
actr3b (128519800): actin-related protein 3 [K18584]
actr3 (128524076): actin-related protein 3 [K18584]
shoc2 (128518345): leucine-rich repeat protein SHOC2 [K19613]
ankrd6b (128543481): ankyrin repeat domain-containing protein 6 [K21435]
ush1c (128540292): harmonin [K21877]
128541062: Usher syndrome type-1G protein [K21878]
ush1ga (128544831): Usher syndrome type-1G protein [K21878]
128506725: transmembrane channel-like protein [K21988]
tmc2b (128509562): transmembrane channel-like protein [K21988]
tmc1 (128509778): transmembrane channel-like protein [K21988]
tmc2a (128512413): transmembrane channel-like protein [K21988]
tmc4 (128520612): transmembrane channel-like protein [K21988]
tmc6b (128542874): transmembrane channel-like protein [K21988]
128543151: transmembrane channel-like protein [K21988]
tmc8 (128543470): transmembrane channel-like protein [K21988]
tmc5 (128544205): transmembrane channel-like protein [K21988]
lima1a (128510175): LIM domain and actin-binding protein 1 [K23026]
lima1b (128511319): LIM domain and actin-binding protein 1 [K23026]
ctnnd2a (128514399): catenin delta-2 [K23491]
ctnnd2b (128519906): catenin delta-2 [K23491]
cib2 (128514785): calcium and integrin-binding protein 2 [K23837]
lhfpl2a (128507623): LHFPL tetraspan subfamily member protein [K23893]
lhfpl2b (128508994): LHFPL tetraspan subfamily member protein [K23893]
lhfpl5a (128511547): LHFPL tetraspan subfamily member protein [K23893]
lhfpl4a (128526051): LHFPL tetraspan subfamily member protein [K23893]
lhfpl5b (128530094): LHFPL tetraspan subfamily member protein [K23893]
lhfpl4b (128530498): LHFPL tetraspan subfamily member protein [K23893]
128532596: LHFPL tetraspan subfamily member protein [K23893]
lhfpl3 (128534366): LHFPL tetraspan subfamily member protein [K23893]
lhfpl6 (128545703): LHFPL tetraspan subfamily member protein [K23893]
tmie (128534584): transmembrane inner ear expressed protein [K23907]
pkp3a (128510336): plakophilin 3 [K28841]
pkp3b (128518966): plakophilin 3 [K28841]
